One subsystem of AGORA2 Lachnospiraceae nov ERR1204066, a genome-scale metabolic model of Lachnospiraceae nov ERR1204066, version 2.01: 3 reactions and 6 genes.
Reactions are grouped by the subsystem they have in other AGORA2 strains.

- H+ + (S)-lactaldehyde + NADH ⇌ (S)-propane-1,2-diol + NAD+ in the cytoplasm. lacaldehyde reductase (S-propane-1,2-diol forming) (EC 1.1.1.77), encoded by ERR1204066.contigs.RAST.CDS.961.
- 2-phosphonatoglycolate(3-) + H2O → glycolate + phosphate in the cytoplasm. Phosphoglycolate Phosphatase (EC 3.1.3.18), encoded by ERR1204066.contigs.RAST.CDS.127 or ERR1204066.contigs.RAST.CDS.1528 or ERR1204066.contigs.RAST.CDS.1833.
- L-tartrate → H2O + Oxaloacetate in the cytoplasm. L(+)-tartrate dehydratase (EC 4.2.1.32), encoded by ERR1204066.contigs.RAST.CDS.2201 or ERR1204066.contigs.RAST.CDS.2202.

Subsystem: Glyoxylate and dicarboxylate metabolism